Regulon: LOC_Os12g18150 targets
Species: Oryza sativa Japonica Group
Database: PlantRegMap
Family: C2H2
Method: promoter motif matches that lie in conserved elements or pass the FunTFBS conservation filter

Targets with a functional binding site (FunTFBS) (29):
LOC_Os01g61470, LOC_Os03g03900, LOC_Os03g56060, LOC_Os05g41950, LOC_Os03g15330, LOC_Os10g21240, LOC_Os07g31360, LOC_Os10g39890, LOC_Os04g12180, LOC_Os02g39310, LOC_Os03g42750, LOC_Os02g37840, LOC_Os10g39140, LOC_Os01g60270, LOC_Os05g36240, LOC_Os02g42810, LOC_Os01g70800, LOC_Os03g25810, LOC_Os01g08170, LOC_Os07g36430, LOC_Os02g42430, LOC_Os06g39880, LOC_Os02g47530, LOC_Os11g32140, LOC_Os08g23210,
LOC_Os01g71330, LOC_Os01g67600, LOC_Os04g16740, LOC_Os11g37100

Targets with a motif in a conserved element (148):
LOC_Os03g04660, LOC_Os02g53720, LOC_Os03g47310, LOC_Os11g40570, LOC_Os02g31070, LOC_Os07g08180, LOC_Os02g38330, LOC_Os08g40880, LOC_Os08g40100, LOC_Os10g22460, LOC_Os11g01290, LOC_Os01g20830, LOC_Os03g20490, LOC_Os11g27780, LOC_Os03g14850, LOC_Os08g23200, LOC_Os06g05390, LOC_Os12g34154, LOC_Os05g41980, LOC_Os03g20530, LOC_Os08g12140, LOC_Os01g01400, LOC_Os06g48520, LOC_Os10g13670, LOC_Os06g48030,
LOC_Os03g15000, LOC_Os12g18510, LOC_Os06g09450, LOC_Os02g43130, LOC_Os06g11380, LOC_Os01g59050, LOC_Os05g33220, LOC_Os12g05120, LOC_Os03g45330, LOC_Os05g01540, LOC_Os04g32760, LOC_Os01g53020, LOC_Os07g32080, LOC_Os02g03130, LOC_Os02g43310, LOC_Os03g49830, LOC_Os07g42610, LOC_Os12g13209, LOC_Os09g35760, LOC_Os02g28820, LOC_Os04g56970, LOC_Os08g42160, LOC_Os03g40070, LOC_Os10g30530, LOC_Os10g38920,
LOC_Os03g21000, LOC_Os09g16670, LOC_Os06g14350, LOC_Os05g44550, LOC_Os11g13870, LOC_Os02g34850, LOC_Os06g22470, LOC_Os06g28970, LOC_Os03g27260, LOC_Os06g28430, LOC_Os05g19990, LOC_Os12g09660, LOC_Os12g17550, LOC_Os12g34092, LOC_Os06g15995, LOC_Os01g45470, LOC_Os02g14020, LOC_Os01g23990, LOC_Os07g42626, LOC_Os04g45080, LOC_Os06g50240, LOC_Os10g08950, LOC_Os01g29760, LOC_Os11g31040, LOC_Os04g14520,
LOC_Os07g12840, LOC_Os06g03580, LOC_Os05g45130, LOC_Os10g39110, LOC_Os11g22360, LOC_Os05g44540, LOC_Os08g39180, LOC_Os04g50730, LOC_Os05g40250, LOC_Os03g02890, LOC_Os07g47990, LOC_Os12g07560, LOC_Os05g45120, LOC_Os03g41850, LOC_Os02g25710, LOC_Os12g38400, LOC_Os05g22894, LOC_Os12g33954, LOC_Os11g32840, LOC_Os10g33930, LOC_Os05g39560, LOC_Os10g02890, LOC_Os04g39430, ChrSy.fgenesh.gene.29, LOC_Os08g03450,
LOC_Os06g10070, LOC_Os01g62480, LOC_Os06g45180, LOC_Os08g34030, LOC_Os08g16940, LOC_Os10g13960, LOC_Os11g35610, LOC_Os04g14420, LOC_Os02g40070, LOC_Os01g45510, LOC_Os01g05430, LOC_Os06g51490, LOC_Os07g45430, LOC_Os08g27130, LOC_Os12g18070, LOC_Os03g21080, LOC_Os05g48700, LOC_Os03g21040, LOC_Os09g38070, LOC_Os06g45290, LOC_Os04g56560, LOC_Os01g09550, LOC_Os04g46330, LOC_Os04g39560, LOC_Os02g42580,
LOC_Os12g03960, LOC_Os04g35620, LOC_Os07g12260, LOC_Os03g28180, LOC_Os09g06740, LOC_Os03g46820, LOC_Os09g24480, LOC_Os04g32200, LOC_Os09g35960, LOC_Os12g18160, LOC_Os04g28880, LOC_Os05g12400, LOC_Os03g01670, LOC_Os02g40720, LOC_Os06g14210, LOC_Os12g19180, LOC_Os08g32530, LOC_Os05g33160, LOC_Os12g10350, LOC_Os08g34380, LOC_Os05g51750, LOC_Os01g51140, LOC_Os04g55750
